A KEGG organism pathway
Organism: Emys orbicularis (European pond turtle) (Eukaryotes > Animals > Reptiles > Testudines)
Genes are placed on KEGG's reference pathway by orthology. The organism may not use every step.
Only part of this genome's gene assignments is listed here.

## Interactions and regulation (reference wiring, genes placed by orthology)
  The complex of WASF1 + ABI2 + NCKAP1 + CYFIP1/CYFIP2 activates ARPC5 group (ARPC5, ARPC5L, ARPC4, ARPC3, ARPC1A, ARPC1B, ACTR3B, ACTR3, ACTR2, ARPC2, 135881941 [ACTR2]).
  ARPC5 group activates ACTBL2 group (ACTBL2, ACTB, ACTG1, ACTL8, 135884450 [ACTB_G1], 135884494 [ACTB_G1]).
  WNT4 group (WNT4, WNT1, WNT2B, WNT2, WNT5B, WNT5A, WNT6, WNT7B, WNT7A, WNT10A, WNT11, 135884953 [WNT4], 135883715 [WNT11]) activates the complex of LRP6/LRP5 + FZD10 group (FZD10, FZD9, FZD2, FZD8, FZD5, FZD3, FZD1, FZD7, FZD4, FZD6).
  The complex of LRP6/LRP5 + FZD10 group activates DVL3/DVL1.
  DVL3/DVL1 inhibits the complex of GSK3B + AXIN1/AXIN2 + APC/APC2.
  CDH4 group (CDH4, CDH11, CDH12, CDH23) dissociates from CTNND1 and CTNNB1.
  CTNND1 activates VAV3/VAV2.
  CTNND1 inhibits RHOA/135894969 [RHOA].
  VAV3/VAV2 activates CDC42 and RAC1/RAC2.
  RHOA/135894969 [RHOA] activates ROCK1/ROCK2.
  ROCK1/ROCK2 indirectly activates CHUK/IKBKB.
  CHUK/IKBKB phosphorylates NFKBIA.
  NFKBIA dissociates from NFKB1.
  CTNNB1 indirectly activates CTNNB1.
  CTNNB1 dissociates from CTNNA2/CTNNA3/CTNNA1.
  CTNNB1 activates the complex of LEF1/TCF7/TCF7L2 + CREBBP/EP300.
  CTNNA2/CTNNA3/CTNNA1 inhibits CHUK/IKBKB.
  GSK3B inhibits CTNNB1 by phosphorylation.
  135882779 [PCDHA] inhibits PTK2B and PTK2.
  PTK2B inhibits RAC1/RAC2.
  PTK2B inhibits GSK3B by phosphorylation.
  RAC1/RAC2 activates WASF1.
  AXIN1/AXIN2 activates the complex of GSK3B + APC/APC2 + CSNK1A1.
  CDH4 group binds CTNNB1, JUP and CTNND1.
  CDH4 group activates EGFR/ERBB2, FGFR1, MET, FLT4/KDR, IGF1R and PDGFRA/PDGFRB.
  CTNND1 activates ARHGAP35.
  ARHGAP35 inhibits RHOA/135894969 [RHOA].
  JUP binds CTNNA2/CTNNA3/CTNNA1.
  CTNNA2/CTNNA3/CTNNA1 binds WTIP, ACTBL2 group and AFDN group (AFDN, VCL, ACTN1, ACTN4).
  CTNNA2/CTNNA3/CTNNA1 activates NF2/135890738 [NF2].
  WTIP indirectly activates WWTR1.
  WTIP inhibits LATS1/LATS2.
  LATS1/LATS2 inhibits WWTR1 by phosphorylation.
  AFDN group binds ACTBL2 group.
  CTNNB1 binds CTNNA2/CTNNA3/CTNNA1.
  NF2/135890738 [NF2] activates SAV1.
  SAV1 activates LATS1/LATS2 by phosphorylation.
  PCDH7 group (PCDH7, PCDH1, PCDH11X, PCDH9, PCDH20) inhibits PPP1CB group (PPP1CB, PPP1CA, PPP1CC, 135891745 [PPP1C]) and CTNNB1.
  PCDH19 indirectly activates the complex of GSK3B + APC/APC2 + CSNK1A1.
  TAOK3/TAOK1 activates MAP2K3 by phosphorylation.
  MAP2K3 activates MAPK14 group (MAPK14, MAPK12, MAPK13, MAPK11) by phosphorylation.
  MAPK14 group activates TAOK3/TAOK1.
  EGFR/ERBB2 indirectly activates RRAS2 group (RRAS2, RRAS, MRAS, HRAS, KRAS, NRAS, 135885401 [NRAS]).
  RRAS2 group activates RAF1.
  RAF1 activates MAP2K1/MAP2K2 by phosphorylation.
  PCDH19 binds GABRA4 group (GABRA4, GABRA2, GABRA6, GABRA1, GABRA3, GABRA5, GABRB1, GABRB2, GABRB3, GABRD, GABRG3, GABRG1, GABRG2, GABRP, GABRQ, 135881172 [GABRP]) and the complex of WASF1 + ABI2 + NCKAP1 + CYFIP1/CYFIP2.
  The complex of WASF1 + ABI2 + NCKAP1 + CYFIP1/CYFIP2 activates ARPC5 group.
  ACTBL2 group indirectly activates GABRA4 group.
  SHOC2 activates RRAS2 group.
  PCDH15 binds CDH23.
  CDH23 binds USH1G.
  USH1G binds MYO7A.
  CDH23 binds PCDH15.
  PCDH15 binds the complex of LHFPL5 group (LHFPL5, LHFPL2, LHFPL4, LHFPL1, LHFPL3, LHFPL6) + TMIE + TMC1/TMC3.
  WNT4 group activates the complex of LRP6/LRP5 + FZD10 group.
  The complex of LRP6/LRP5 + FZD10 group indirectly activates CTNNB1.
  CTNNB1 activates the complex of LEF1/TCF7/TCF7L2 + CREBBP/EP300.
  JUP inhibits CTNNB1.
  The complex of PKP3 + DSP + JUP binds DES/135894515 [KRT1].
  FAT4 binds AMOTL2/AMOTL1, the complex of MPDZ + PALS1 and ATN1/RERE.
  CELSR3/CELSR2/CELSR1 binds the complex of CELSR3/CELSR2/CELSR1 + VANGL2/VANGL1.
  FAT1/FAT2/FAT3 binds ATN1/RERE, ABI2 group (ABI2, NCKAP1, CYFIP1, CYFIP2, WASF1) and ENAH.
  VANGL2/VANGL1 activates PRICKLE2/PRICKLE1.
  WNT5B group (WNT5B, WNT5A, WNT11, 135883715 [WNT11]) activates the complex of CELSR3/CELSR2/CELSR1 + FZD10 group.
  The complex of CELSR3/CELSR2/CELSR1 + FZD10 group activates the complex of DVL3/DVL1 + ANKRD6.
  The complex of DVL3/DVL1 + ANKRD6 activates DAAM2/DAAM1.
  The complex of DVL3/DVL1 + ANKRD6 indirectly activates RAC1/RAC2.
  DAAM2/DAAM1 dissociates from RHOA/135894969 [RHOA].
  RHOA/135894969 [RHOA] indirectly activates MAPK10/MAPK8/MAPK9.
  RAC1/RAC2 indirectly activates MAPK10/MAPK8/MAPK9.

## Genes
  WNT2B (135878020): wingless-type MMTV integration site family, member 2 [K00182]
  WNT2 (135895697): wingless-type MMTV integration site family, member 2 [K00182]
  135884953: wingless-type MMTV integration site family, member 4 [K00408]
  WNT4 (135893610): wingless-type MMTV integration site family, member 4 [K00408]
  WNT5B (135876398): wingless-type MMTV integration site family, member 5 [K00444]
  WNT5A (135880810): wingless-type MMTV integration site family, member 5 [K00444]
  WNT6 (135885573): wingless-type MMTV integration site family, member 6 [K00445]
  WNT7B (135873295): wingless-type MMTV integration site family, member 7 [K00572]
  WNT7A (135880939): wingless-type MMTV integration site family, member 7 [K00572]
  WNT10A (135885532): wingless-type MMTV integration site family, member 10 [K01357]
  WNT11 (135873337): wingless-type MMTV integration site family, member 11 [K01384]
  135883715: wingless-type MMTV integration site family, member 11 [K01384]
  APC (135879941): adenomatosis polyposis coli protein [K02085]
  APC2 (135894071): adenomatosis polyposis coli protein [K02085]
  CTNNB1 (135875049): catenin beta 1 [K02105]
  AXIN1 (135884624): axin 1 [K02157]
  FZD2 (135894472): frizzled 2 [K02235]
  FZD3 (135875669): frizzled 3 [K02329]
  DVL3 (135883268): segment polarity protein dishevelled [K02353]
  DVL1 (135893435): segment polarity protein dishevelled [K02353]
  FZD4 (135883262): frizzled 4 [K02354]
  FZD8 (135874031): frizzled 5/8 [K02375]
  FZD5 (135885581): frizzled 5/8 [K02375]
  FZD6 (135874165): frizzled 6 [K02376]
  FZD1 (135873641): frizzled 1/7 [K02432]
  FZD7 (135885474): frizzled 1/7 [K02432]
  NFKB1 (135879042): nuclear factor NF-kappa-B p105 subunit [K02580]
  TCF7 (135883130): transcription factor 7 [K02620]
  HRAS (135878789): GTPase HRas [K02833]
  FZD10 (135890355): frizzled 9/10 [K02842]
  FZD9 (135890834): frizzled 9/10 [K02842]
  LRP6 (135873704): low density lipoprotein receptor-related protein 5/6 [K03068]
  LRP5 (135877260): low density lipoprotein receptor-related protein 5/6 [K03068]
  GSK3B (135875089): glycogen synthase kinase 3 beta [K03083; EC 2.7.11.26]
  WNT1 (135891668): wingless-type MMTV integration site family, member 1 [K03209]
  EGFR (135874602): epidermal growth factor receptor [K04361; EC 2.7.10.1]
  FGFR1 (135873608): fibroblast growth factor receptor 1 [K04362; EC 2.7.10.1]
  PDGFRA (135879305): platelet-derived growth factor receptor alpha [K04363; EC 2.7.10.1]
  RAF1 (135881820): RAF proto-oncogene serine/threonine-protein kinase [K04366; EC 2.7.11.1]
  MAP2K1 (135884495): mitogen-activated protein kinase kinase 1 [K04368; EC 2.7.12.2]
  MAP2K2 (135894034): mitogen-activated protein kinase kinase 2 [K04369; EC 2.7.12.2]
  AXIN2 (135888023): axin 2 [K04385]
  RAC1 (135884928): Ras-related C3 botulinum toxin substrate 1 [K04392]
  CDC42 (135893604): cell division control protein 42 [K04393]
  TAOK3 (135890493): thousand and one amino acid protein kinase [K04429; EC 2.7.11.1]
  TAOK1 (135890705): thousand and one amino acid protein kinase [K04429; EC 2.7.11.1]
  MAP2K3 (135884681): mitogen-activated protein kinase kinase 3 [K04432; EC 2.7.12.2]
  MAPK10 (135878888): mitogen-activated protein kinase 8/9/10 (c-Jun N-terminal kinase) [K04440; EC 2.7.11.24]
  MAPK8 (135881756): mitogen-activated protein kinase 8/9/10 (c-Jun N-terminal kinase) [K04440; EC 2.7.11.24]
  MAPK9 (135882642): mitogen-activated protein kinase 8/9/10 (c-Jun N-terminal kinase) [K04440; EC 2.7.11.24]
  MAPK14 (135876983): p38 MAP kinase [K04441; EC 2.7.11.24]
  MAPK12 (135878385): p38 MAP kinase [K04441; EC 2.7.11.24]
  MAPK13 (135878776): p38 MAP kinase [K04441; EC 2.7.11.24]
  MAPK11 (135895196): p38 MAP kinase [K04441; EC 2.7.11.24]
  CHUK (135881816): inhibitor of nuclear factor kappa-B kinase subunit alpha [K04467; EC 2.7.11.10]
  TCF7L2 (135881302): transcription factor 7-like 2 [K04491]
  LEF1 (135879786): lymphoid enhancer-binding factor 1 [K04492]
  CREBBP (135884684): E1A/CREB-binding protein [K04498; EC 2.3.1.48]
  EP300 (135890049): E1A/CREB-binding protein [K04498; EC 2.3.1.48]
  PSEN1 (135878161): presenilin 1 [K04505; EC 3.4.23.-]
  VANGL2 (135892601): vang-like [K04510]
  VANGL1 (135894436): vang-like [K04510]
  PRICKLE2 (135881399): prickle [K04511]
  PRICKLE1 (135888924): prickle [K04511]
  DAAM2 (135876626): dishevelled associated activator of morphogenesis [K04512]
  DAAM1 (135877544): dishevelled associated activator of morphogenesis [K04512]
  RHOA (135881897): Ras homolog gene family, member A [K04513]
  135894969: Ras homolog gene family, member A [K04513]
  ROCK1 (135873265): Rho-associated protein kinase 1 [K04514; EC 2.7.11.39]
  PSEN2 (135875530): presenilin 2 [K04522; EC 3.4.23.-]
  CELSR1 (135881550): cadherin EGF LAG seven-pass G-type receptor 1 [K04600]
  CELSR2 (135877520): cadherin EGF LAG seven-pass G-type receptor 2 [K04601]
  CELSR3 (135881764): cadherin EGF LAG seven-pass G-type receptor 3 [K04602]
  NFKBIA (135877263): NF-kappa-B inhibitor alpha [K04734]
  135873573: voltage-gated sodium channel type V alpha [K04838]
  SCN1B (135892699): voltage-gated sodium channel type I beta [K04845]
  SCN2B (135889435): voltage-gated sodium channel type II beta [K04846]
  SCN3B (135889416): voltage-gated sodium channel type III beta [K04847]
  ERBB2 (135894605): receptor tyrosine-protein kinase erbB-2 [K05083; EC 2.7.10.1]
  IGF1R (135884910): insulin-like growth factor 1 receptor [K05087; EC 2.7.10.1]
  PDGFRB (135882256): platelet-derived growth factor receptor beta [K05089; EC 2.7.10.1]
  FLT4 (135882163): FMS-like tyrosine kinase 4 [K05097; EC 2.7.10.1]
  KDR (135878924): kinase insert domain protein receptor [K05098; EC 2.7.10.1]
  MET (135881512): proto-oncogene tyrosine-protein kinase Met [K05099; EC 2.7.10.1]
  RYK (135883569): RYK receptor-like tyrosine kinase [K05128; EC 2.7.10.1]
  GABRA4 (135878880): gamma-aminobutyric acid receptor subunit alpha [K05175]
  GABRA2 (135878942): gamma-aminobutyric acid receptor subunit alpha [K05175]
  GABRA6 (135882078): gamma-aminobutyric acid receptor subunit alpha [K05175]
  GABRA1 (135882157): gamma-aminobutyric acid receptor subunit alpha [K05175]
  GABRA3 (135883763): gamma-aminobutyric acid receptor subunit alpha [K05175]
  GABRA5 (135895379): gamma-aminobutyric acid receptor subunit alpha [K05175]
  GABRB1 (135878985): gamma-aminobutyric acid receptor subunit beta [K05181]
  GABRB2 (135882257): gamma-aminobutyric acid receptor subunit beta [K05181]
  GABRB3 (135895377): gamma-aminobutyric acid receptor subunit beta [K05181]
  GABRD (135893475): gamma-aminobutyric acid receptor subunit delta [K05184]
  GABRG3 (135878203): gamma-aminobutyric acid receptor subunit gamma [K05186]
  GABRG1 (135878904): gamma-aminobutyric acid receptor subunit gamma [K05186]
  GABRG2 (135883141): gamma-aminobutyric acid receptor subunit gamma [K05186]
  135881172: gamma-aminobutyric acid receptor subunit pi [K05189]
  GABRP (135882519): gamma-aminobutyric acid receptor subunit pi [K05189]
  GABRQ (135883464): gamma-aminobutyric acid receptor subunit theta [K05192]
  ATN1 (135887157): atrophin-1 (dentatorubral-pallidoluysian atrophy protein) [K05626]
  RERE (135893446): arginine-glutamic acid dipeptide repeats protein [K05628]
  CTNND1 (135877912): catenin (cadherin-associated protein), delta 1 [K05690]
  CTNNA2 (135879630): catenin alpha [K05691]
  CTNNA3 (135881917): catenin alpha [K05691]
  CTNNA1 (135883011): catenin alpha [K05691]
  ACTBL2 (135880162): actin beta/gamma 1 [K05692]
  ACTB (135884320): actin beta/gamma 1 [K05692]
  135884450: actin beta/gamma 1 [K05692]
  135884494: actin beta/gamma 1 [K05692]
  ACTG1 (135887720): actin beta/gamma 1 [K05692]
  ACTL8 (135893450): actin beta/gamma 1 [K05692]
  ACTN1 (135878379): actinin alpha 1/4 [K05699]
  ACTN4 (135893147): actinin alpha 1/4 [K05699]
  VCL (135881026): vinculin [K05700]
  AFDN (135875833): afadin [K05702]
  PTK2 (135874076): focal adhesion kinase 1 [K05725; EC 2.7.10.2]
  VAV3 (135883077): guanine nucleotide exchange factor VAV [K05730]
  VAV2 (135891158): guanine nucleotide exchange factor VAV [K05730]
  ARHGAP35 (135893012): glucocorticoid receptor DNA-binding factor 1 [K05732]
  ENAH (135876663): enabled [K05746]
  CYFIP1 (135877135): cytoplasmic FMR1 interacting protein [K05749]
  CYFIP2 (135882107): cytoplasmic FMR1 interacting protein [K05749]
  NCKAP1 (135885479): NCK-associated protein 1 [K05750]
  ABI2 (135885663): abl interactor 2 [K05751]
  WASF1 (135876439): WAS protein family, member 1 [K05753]
  ARPC5 (135882195): actin related protein 2/3 complex, subunit 5 [K05754]
  ARPC5L (135891231): actin related protein 2/3 complex, subunit 5 [K05754]
  ARPC4 (135881814): actin related protein 2/3 complex, subunit 4 [K05755]
  ARPC3 (135890338): actin related protein 2/3 complex, subunit 3 [K05756]
  ARPC1A (135884246): actin related protein 2/3 complex, subunit 1A/1B [K05757]
  ARPC1B (135884275): actin related protein 2/3 complex, subunit 1A/1B [K05757]
  ARPC2 (135885403): actin related protein 2/3 complex, subunit 2 [K05758]
  PTK2B (135875618): focal adhesion kinase 2 [K05871; EC 2.7.10.2]
  PALS1 (135877310): MAGUK p55 subfamily member 5 [K06091]
  MPDZ (135879884): multiple PDZ domain protein [K06095]
  AMOTL2 (135883695): angiomotin like [K06104]
  AMOTL1 (135889608): angiomotin like [K06104]
  PSENEN (135892424): presenilin enhancer 2 [K06170]
  NCSTN (135892325): nicastrin [K06171]
  135880215: gamma-secretase subunit APH-1 [K06172]
  APH1B (135884448): gamma-secretase subunit APH-1 [K06172]
  APH1A (135892398): gamma-secretase subunit APH-1 [K06172]
  PPP1CB (135876404): serine/threonine-protein phosphatase PP1 catalytic subunit [K06269; EC 3.1.3.16]
  PPP1CA (135878779): serine/threonine-protein phosphatase PP1 catalytic subunit [K06269; EC 3.1.3.16]
  PPP1CC (135890580): serine/threonine-protein phosphatase PP1 catalytic subunit [K06269; EC 3.1.3.16]
  135891745: serine/threonine-protein phosphatase PP1 catalytic subunit [K06269; EC 3.1.3.16]
  135891067: 14-3-3 protein epsilon [K06630]
  ADAM10 (135884278): disintegrin and metalloproteinase domain-containing protein 10 [K06704; EC 3.4.24.81]
  CDH4 (135886569): cadherin 4, type 1, R-cadherin [K06797]
  CDH11 (135888868): cadherin 11, type 2, OB-cadherin [K06803]
  CDH12 (135874778): cadherin 12, type 2, N-cadherin 2 [K06804]
  CDH23 (135881522): cadherin 23 [K06813]
  IKBKB (135874368): inhibitor of nuclear factor kappa-B kinase subunit beta [K07209; EC 2.7.11.10]
  GJA1 (135875846): gap junction alpha-1 protein [K07372]
  135894515: keratin, type I cytoskeletal 19-like [K07604]
  DES (135885880): desmin [K07610]
  KRAS (135873965): GTPase KRas [K07827]
  NRAS (135878218): GTPase NRas [K07828]
  135885401: GTPase NRas [K07828]
  RRAS2 (135877277): Ras-related protein R-Ras2 [K07830]
  RRAS (135895073): Ras-related protein R-Ras2 [K07830]
  MRAS (135885572): Ras-related protein M-Ras [K07831]
  RAC2 (135895307): Ras-related C3 botulinum toxin substrate 2 [K07860]
  LATS1 (135875580): serine/threonine-protein kinase LATS1/2 [K08791; EC 2.7.11.1]
  LATS2 (135886639): serine/threonine-protein kinase LATS1/2 [K08791; EC 2.7.11.1]
  CSNK1A1 (135882710): casein kinase 1, alpha [K08957; EC 2.7.11.1]
  JUP (135894514): junction plakoglobin [K10056]
  MYO7A (135880818): myosin VIIa [K10359]
  DSP (135874205): desmoplakin [K10381]
  YWHAZ (135873418): 14-3-3 protein beta/theta/zeta [K16197]
  YWHAQ (135875546): 14-3-3 protein beta/theta/zeta [K16197]
  YWHAB (135886524): 14-3-3 protein beta/theta/zeta [K16197]
  YWHAH (135890633): 14-3-3 protein gamma/eta [K16198]
  YWHAG (135890764): 14-3-3 protein gamma/eta [K16198]
  135882779: protocadherin alpha [K16493]
  PCDH7 (135879354): protocadherin delta 1 [K16498]
  PCDH1 (135882729): protocadherin delta 1 [K16498]
  PCDH11X (135883296): protocadherin delta 1 [K16498]
  PCDH9 (135885117): protocadherin delta 1 [K16498]
  PCDH20 (135895228): protocadherin delta 1 [K16498]
  PCDH15 (135880868): protocadherin-15 [K16500]
  FAT1 (135879189): protocadherin Fat 1/3 [K16506]
  FAT2 (135882602): protocadherin Fat 1/3 [K16506]
  FAT3 (135890190): protocadherin Fat 1/3 [K16506]
  FAT4 (135879783): protocadherin Fat 4 [K16669]
  WTIP (135889024): LIM domain-containing protein [K16682]
  NF2 (135890432): merlin [K16684]
  135890738: merlin [K16684]
  SAV1 (135877487): scaffold protein salvador [K16686]
  WWTR1 (135883750): WW domain-containing transcription regulator protein 1 [K16820]
  ACTR2 (135876476): actin-related protein 2 [K17260]
  135881941: actin-related protein 2 [K17260]
  ROCK2 (135876177): Rho-associated protein kinase 2 [K17388; EC 2.7.11.39]
  ACTR3B (135874168): actin-related protein 3 [K18584]
  ACTR3 (135885475): actin-related protein 3 [K18584]
  SHOC2 (135881379): leucine-rich repeat protein SHOC2 [K19613]
  ANKRD6 (135875686): ankyrin repeat domain-containing protein 6 [K21435]
  USH1G (135888341): Usher syndrome type-1G protein [K21878]
  TMC1 (135879872): transmembrane channel-like protein [K21988]
  TMC3 (135885090): transmembrane channel-like protein [K21988]
  LHFPL5 (135877881): LHFPL tetraspan subfamily member protein [K23893]
  LHFPL2 (135880707): LHFPL tetraspan subfamily member protein [K23893]
  LHFPL4 (135881781): LHFPL tetraspan subfamily member protein [K23893]
  LHFPL1 (135884003): LHFPL tetraspan subfamily member protein [K23893]
  LHFPL3 (135895593): LHFPL tetraspan subfamily member protein [K23893]
  LHFPL6 (135895649): LHFPL tetraspan subfamily member protein [K23893]
  TMIE (135873279): transmembrane inner ear expressed protein [K23907]
  PCDH19 (135883693): protocadherin-19, delta 2 [K28837]
  PKP3 (135878332): plakophilin 3 [K28841]

The pathway described above: Cadherin signaling - Emys orbicularis (European pond turtle)
KEGG pathway eob04519
